A KEGG organism pathway
Organism: Cellulosimicrobium cellulans (Prokaryotes > Bacteria > Actinomycetota > Cellulosimicrobium)
The steps and any description are KEGG's general ones. This genome's genes are matched to them by orthology.

Reactions:
L-Glutamate => gamma-L-Glutamyl-L-cysteine. ATP + L-Glutamate + L-Cysteine <=> ADP + Orthophosphate + gamma-L-Glutamyl-L-cysteine (R00894, EC 6.3.2.2). Catalysed by glutamate---cysteine ligase / carboxylate-amine ligase: CBR64_13775, CBR64_17555.
5-Oxoproline => L-Glutamate. ATP + 5-Oxoproline + 2 H2O <=> ADP + Orthophosphate + L-Glutamate (R00251, EC 3.5.2.9). Catalysed by 5-oxoprolinase (ATP-hydrolysing) subunit A: CBR64_01455.
Glutathione => Glutathione disulfide. Hydrogen peroxide + 2 Glutathione <=> Glutathione disulfide + 2 H2O (R00274, EC 1.11.1.9). Catalysed by glutathione peroxidase: CBR64_07155.
Cys-Gly => Glycine + L-Cysteine. Cys-Gly + H2O <=> L-Cysteine + Glycine (R00899, EC 3.4.11.1, 3.4.11.2). Catalysed by leucyl aminopeptidase: CBR64_15065, CBR64_20340; aminopeptidase N: CBR64_15980.
R-S-Cysteinylglycine => S-Substituted L-cysteine + Glycine. R-S-Cysteinylglycine + H2O <=> S-Substituted L-cysteine + Glycine (R04951, EC 3.4.11.1, 3.4.11.2). Catalysed by leucyl aminopeptidase: CBR64_15065, CBR64_20340; aminopeptidase N: CBR64_15980.
NADP+ => NADPH. Isocitrate + NADP+ <=> 2-Oxoglutarate + CO2 + NADPH + H+ (R00267, EC 1.1.1.42). Catalysed by isocitrate dehydrogenase: CBR64_14170.
NADP+ => NADPH. 6-Phospho-D-gluconate + NADP+ <=> D-Ribulose 5-phosphate + CO2 + NADPH + H+ (R01528, EC 1.1.1.44). Catalysed by 6-phosphogluconate dehydrogenase: CBR64_07660, CBR64_17620.
NADP+ => NADPH. beta-D-Glucose 6-phosphate + NADP+ <=> D-Glucono-1,5-lactone 6-phosphate + NADPH + H+ (R02736, EC 1.1.1.363, 1.1.1.49). Catalysed by glucose-6-phosphate 1-dehydrogenase: CBR64_19085.
Putrescine => Spermidine. S-Adenosylmethioninamine + Putrescine <=> 5'-Methylthioadenosine + Spermidine (R01920, EC 2.5.1.16). Catalysed by spermidine synthase: CBR64_09095.
Cadaverine => Aminopropylcadaverine. S-Adenosylmethioninamine + Cadaverine <=> 5'-Methylthioadenosine + Aminopropylcadaverine (R08359, EC 2.5.1.16). Catalysed by spermidine synthase: CBR64_09095.

Name of this pathway: Glutathione metabolism - Cellulosimicrobium cellulans
KEGG pathway cceu00480
Class: Metabolism > Metabolism of other amino acids
